Organism: Fulvivirga imtechensis AK7. Proteins placed by automatic annotation (unreviewed entries).

Sub-pathway: adenosylcobalamin from cob(II)yrinate a,c-diamide
Step 2 of 7: corrinoid adenosyltransferase (EC 2.5.1.17). Genes: C900_05490 (L8JJL5)
  2 cob(II)yrinate a,c diamide + reduced [electron-transfer flavoprotein] + 2 ATP = 2 adenosylcob(III)yrinate a,c-diamide + 2 triphosphate + oxidized [electron-transfer flavoprotein] + 3 H(+) [RHEA:11528]
  2 cob(II)alamin + reduced [electron-transfer flavoprotein] + 2 ATP = 2 adenosylcob(III)alamin + 2 triphosphate + oxidized [electron-transfer flavoprotein] + 3 H(+) [RHEA:28671]
Step 5 of 7: adenosylcobinamide-phosphate guanylyltransferase (EC 2.7.7.62); adenosylcobinamide kinase (EC 2.7.1.156). Genes: C900_03803 (L8JPH9)
  adenosylcob(III)inamide phosphate + GTP + H(+) = adenosylcob(III)inamide-GDP + diphosphate [RHEA:22712]
  adenosylcob(III)inamide + ATP = adenosylcob(III)inamide phosphate + ADP + H(+) [RHEA:15769]
  adenosylcob(III)inamide + GTP = adenosylcob(III)inamide phosphate + GDP + H(+) [RHEA:15765]
Step 7 of 7: adenosylcobinamide-GDP ribazoletransferase (EC 2.7.8.26). Genes: cobS (C900_03801, L8JMH2)
  alpha-ribazole + adenosylcob(III)inamide-GDP = adenosylcob(III)alamin + GMP + H(+) [RHEA:16049]
  alpha-ribazole 5'-phosphate + adenosylcob(III)inamide-GDP = adenosylcob(III)alamin 5'-phosphate + GMP + H(+) [RHEA:23560]

Pathway: adenosylcobalamin biosynthesis (cofactor biosynthesis) in Fulvivirga imtechensis AK7.
